Organism: Tenacibaculum gallaicum. Proteins placed by automatic annotation (unreviewed entries).

Sub-pathway: L-threonine from L-aspartate
Step 1 of 5: aspartate kinase (EC 2.7.2.4). Genes: C7448_101187 (A0A3E0IBP4)
  L-aspartate + ATP = 4-phospho-L-aspartate + ADP [RHEA:23776]
Step 1 of 5: aspartate kinase (EC 2.7.2.4); homoserine dehydrogenase (EC 1.1.1.3). Genes: C7448_11418 (A0A3E0HEY9), C7448_106105 (A0A3E0HLZ1)
  L-aspartate + ATP = 4-phospho-L-aspartate + ADP [RHEA:23776]
  L-homoserine + NAD(+) = L-aspartate 4-semialdehyde + NADH + H(+) [RHEA:15757]
  L-homoserine + NADP(+) = L-aspartate 4-semialdehyde + NADPH + H(+) [RHEA:15761]
Step 2 of 5: aspartate-semialdehyde dehydrogenase (EC 1.2.1.11). Genes: asd (C7448_101455, A0A3E0ICE9)
  L-aspartate 4-semialdehyde + phosphate + NADP(+) = 4-phospho-L-aspartate + NADPH + H(+) [RHEA:24284]
Step 4 of 5: homoserine kinase (EC 2.7.1.39). Genes: thrB (C7448_106104, A0A3E0HLY5)
  L-homoserine + ATP = O-phospho-L-homoserine + ADP + H(+) [RHEA:13985]
Step 5 of 5: threonine synthase (EC 4.2.3.1). Genes: C7448_106103 (A0A3E0HLV6)
  O-phospho-L-homoserine + H2O = L-threonine + phosphate [RHEA:10840]

Pathway: L-threonine biosynthesis (amino-acid biosynthesis) in Tenacibaculum gallaicum.
